Pyruvate metabolism in Kluyveromyces marxianus
Subsystem of kma (Kluyveromyces_marxianus-GEM), a genome-scale metabolic model of Kluyveromyces marxianus. It holds 12 reactions and 13 genes.

1. R00196 C4 ((S)-Lactate+2Ferricytochromec=>Pyruvate+2Ferrocytochromec+2H+) (00793)
   (S)-lactate + 2 ferricytochrome c => 2 ferrocytochrome c + 2 H+ + pyruvate  (mitochondrion)
   Genes: CYB2_KLMA_10621 or CYB2_KLMA_30013

2. R00205 C3 (Methylglyoxal+NADP++H2O=>Pyruvate+NADPH+H+) (00493)
   H2O + methylglyoxal + NADP(+) => H+ + NADPH + pyruvate  (cytoplasm)
   Genes: KLMA_60481

3. R00214 C4 ((S)-Malate+NAD+=>Pyruvate+CO2+NADH+H+) (01733)
   (S)-malate + NAD => CO2 + H+ + NADH + pyruvate  (mitochondrion)
   Genes: MAE1_KLMA_60335

4. R00217 C3 (Oxaloacetate=>Pyruvate+CO2) (00729)
   oxaloacetate => CO2 + pyruvate  (cytoplasm)
   Genes: MAE1_KLMA_60335

5. R00217 C4 (Oxaloacetate=>Pyruvate+CO2) (01734)
   oxaloacetate => CO2 + pyruvate  (mitochondrion)
   Genes: MAE1_KLMA_60335

6. R00227 C3 (Acetyl-CoA+H2O=>CoA+Acetate) (01400)
   acetyl-CoA + H2O => acetate + CoA  (cytoplasm)
   Genes: ACH1_KLMA_20042

7. R00472 C3 (Acetyl-CoA+H2O+Glyoxylate=>(S)-Malate+CoA) (01607)
   acetyl-CoA + glyoxylate + H2O => (S)-malate + CoA  (cytoplasm)
   Genes: MLS1_KLMA_60243

8. R01736 C4 ((R)-S-Lactoylglutathione+H2O<=>Glutathione+(R)-Lactate) (00417)
   (R)-S-lactoylglutathione + H2O <=> (R)-lactate + glutathione  (mitochondrion)
   Genes: GLO4_KLMA_30243

9. R00197 C4 ((R)-Lactate+2Ferricytochromec=>Pyruvate+2Ferrocytochromec+2H+) (00794)
   (R)-lactate + 2 ferricytochrome c => 2 ferrocytochrome c + 2 H+ + pyruvate  (mitochondrion)
   Genes: DLD1_KLMA_10649 or DLD1_KLMA_40583 or DLD1_KLMA_50301 or DLD2_KLMA_60482

10. R02530 C4 ((R)-S-Lactoylglutathione<=>Glutathione+Methylglyoxal) (00614)
   (R)-S-lactoylglutathione <=> glutathione + methylglyoxal  (mitochondrion)
   Genes: GLO1_KLMA_60462

11. R02260 C4 ((S)-Lactaldehyde+NADP+<=>Methylglyoxal+NADPH+H+) (00494)
   (S)-lactaldehyde + NADP(+) <=> H+ + methylglyoxal + NADPH  (mitochondrion)
   Genes: KLMA_60481

12. R02527 C4 ((R)-Lactaldehyde+NAD+<=>Methylglyoxal+NADH+H+) (00399)
   (R)-lactaldehyde + NAD <=> H+ + methylglyoxal + NADH  (mitochondrion)
   Genes: GOR1_KLMA_10097